# C5-Branched dibasic acid metabolism - Streptomyces spectabilis
KEGG pathway sspb00660
Organism: Streptomyces spectabilis (Prokaryotes > Bacteria > Actinomycetota > Streptomyces)
The steps and any description are KEGG's general ones. This genome's genes are matched to them by orthology.
Class: Metabolism > Carbohydrate metabolism

[Isoleucine biosynthesis, pyruvate => 2-oxobutanoate (module M00535, partly present)]
1) Pyruvate => (R)-2-Methylmalate. Reaction R07399. No gene is listed for this step.
2) (R)-2-Methylmalate <=> 2-Methylmaleate. (R)-2-Methylmalate <=> 2-Methylmaleate + H2O (R03896, EC 4.2.1.35). Catalysed by 3-isopropylmalate/(R)-2-methylmalate dehydratase large subunit: leuC (CP982_29685); 3-isopropylmalate/(R)-2-methylmalate dehydratase small subunit: leuD (CP982_29690).
3) 2-Methylmaleate <=> D-erythro-3-Methylmalate. 2-Methylmaleate + H2O <=> D-erythro-3-Methylmalate (R03898, EC 4.2.1.35). Catalysed by 3-isopropylmalate/(R)-2-methylmalate dehydratase large subunit: leuC; 3-isopropylmalate/(R)-2-methylmalate dehydratase small subunit: leuD.
4) D-erythro-3-Methylmalate <=> 2-Oxobutanoate. 2-Oxobutanoate + CO2 + NADH + H+ <=> D-erythro-3-Methylmalate + NAD+ (R00994, EC 1.1.1.85). Catalysed by 3-isopropylmalate dehydrogenase: CP982_29495.

[Further reactions]
* Pyruvate => (S)-2-Acetolactate. (S)-2-Acetolactate + CO2 <=> 2 Pyruvate (R00226, EC 2.2.1.6). Catalysed by acetolactate synthase I/II/III large subunit: CP982_09840, CP982_16465, CP982_29390; acetolactate synthase I/III small subunit: ilvN (CP982_29395).
* Itaconate <=> Itaconyl-CoA. ATP + Itaconate + CoA <=> ADP + Orthophosphate + Itaconyl-CoA (R02404, EC 6.2.1.5). Catalysed by succinyl-CoA synthetase alpha subunit: sucD (CP982_25720), sucD (CP982_33605); succinyl-CoA synthetase beta subunit: CP982_25715, CP982_33600.
* Itaconyl-CoA <=> Itaconate. Succinyl-CoA + Itaconate <=> Succinate + Itaconyl-CoA (R02407, EC 2.8.3.-). Catalysed by itaconate CoA-transferase: CP982_07025.
* (S)-2-Methylmalate <=> (3S)-Citramalyl-CoA. Succinyl-CoA + (S)-2-Methylmalate <=> Succinate + (3S)-Citramalyl-CoA (R03154, EC 2.8.3.22). Catalysed by itaconate CoA-transferase: CP982_07025.
